Pseudomonas antarctica BS2772

Carbohydrate-active enzymes of this genome, by CAZy family (locus or protein name [GenBank protein]).
Taxonomy ID: 219572
Lineage: cellular organisms; Bacteria; Pseudomonadati; Pseudomonadota; Gammaproteobacteria; Pseudomonadales; Pseudomonadaceae; Pseudomonas
Glycoside Hydrolases (GH) in 37 proteins; GlycosylTransferases (GT) in 41 proteins; Polysaccharide Lyases (PL) in 2 proteins; Carbohydrate Esterases (CE) in 4 proteins; Auxiliary Activitys (AA) in 2 proteins; Carbohydrate-Binding Modules (CBM) in 7 proteins

GH3 (2): SAMN04490179_5128 [SDN62631.1]; SAMN04490179_5298 [SDN66184.1]
GH13 (5): SAMN04490179_3518 [SDN29220.1]; SAMN04490179_3519 [SDN29235.1]; SAMN04490179_3913 [SDN37357.1]; SAMN04490179_1880 [SDM97630.1]; SAMN04490179_3855 [SDN36314.1]
GH15 (1): SAMN04490179_4695 [SDN53748.1]
GH17 (1): SAMN04490179_4897 [SDN57773.1]
GH17+GT2 (1): SAMN04490179_5448 [SDN69215.1]
GH18 (1): SAMN04490179_2669 [SDN13034.1]
GH19 (2): SAMN04490179_5509 [SDN70421.1]; SAMN04490179_4236 [SDN43524.1]
GH23 (4): SAMN04490179_5013 [SDN60218.1]; SAMN04490179_1885 [SDM97723.1]; SAMN04490179_2432 [SDN08708.1]; SAMN04490179_5141 [SDN62910.1]
GH23+CBM50+CBM50 (1): SAMN04490179_3272 [SDN23922.1]
GH25 (1): SAMN04490179_4456 (fragment) [SDN48618.1]
GH39 (1): SAMN04490179_4707 [SDN54014.1]
GH50 (1): SAMN04490179_5375 [SDN67754.1]
GH73 (1): SAMN04490179_2597 [SDN11732.1]
GH77 (1): SAMN04490179_3912 [SDN37338.1]
GH102 (1): SAMN04490179_1162 [SDM83479.1]
GH103 (2): SAMN04490179_1517 [SDM90577.1]; SAMN04490179_1524 [SDM90716.1]
GH186 (2): SAMN04490179_5489 [SDN69968.1]; SAMN04490179_0324 [SDM65727.1]
GHnc (5): SAMN04490179_0473 [SDM68579.1]; SAMN04490179_4606 [SDN51827.1]; SAMN04490179_3224 [SDN22983.1]; SAMN04490179_2272 [SDN05556.1]; SAMN04490179_1518 [SDM90603.1]
GT2 (9): SAMN04490179_0259 [SDM64495.1]; SAMN04490179_0214 [SDM63693.1]; SAMN04490179_4703 [SDN53928.1]; SAMN04490179_5704 [SDN74802.1]; SAMN04490179_3714 [SDN33415.1]; SAMN04490179_2490 [SDN09658.1]; SAMN04490179_0323 [SDM65709.1]; SAMN04490179_0546 [SDM70120.1]; SAMN04490179_3848 [SDN36170.1]
GT4 (10): SAMN04490179_4706 [SDN53993.1]; SAMN04490179_2497 [SDN09779.1]; SAMN04490179_4709 [SDN54063.1]; SAMN04490179_0227 [SDM63915.1]; SAMN04490179_1765 [SDM95371.1]; SAMN04490179_5041 [SDN60698.1]; SAMN04490179_4708 [SDN54036.1]; SAMN04490179_5040 [SDN60679.1]; SAMN04490179_0219 [SDM63774.1]; SAMN04490179_0215 [SDM63707.1]
GT5 (1): SAMN04490179_3910 [SDN37304.1]
GT9 (2): SAMN04490179_0228 [SDM63939.1]; SAMN04490179_0229 [SDM63958.1]
GT19 (1): SAMN04490179_5423 [SDN68665.1]
GT28 (1): SAMN04490179_5750 [SDN75670.1]
GT30 (1): SAMN04490179_0204 [SDM63513.1]
GT35 (1): SAMN04490179_0347 [SDM66139.1]
GT51 (5): SAMN04490179_0285 [SDM65013.1]; SAMN04490179_1090 [SDM82089.1]; SAMN04490179_0732 [SDM74118.1]; SAMN04490179_0053 [SDM60766.1]; SAMN04490179_1694 [SDM94133.1]
GT83 (2): SAMN04490179_3711 [SDN33369.1]; SAMN04490179_3020 [SDN19124.1]
GT104 (1): SAMN04490179_4987 [SDN59689.1]
GT119 (2): SAMN04490179_5751 [SDN75690.1]; SAMN04490179_1516 [SDM90561.1]
GT121 (1): SAMN04490179_0213 [SDM63674.1]
GT122 (1): SAMN04490179_5042 [SDN60715.1]
GTnc (2): SAMN04490179_4454 (fragment) [SDN48570.1]; SAMN04490179_3505 [SDN28946.1]
PL5 (1): SAMN04490179_5710 [SDN74908.1]
PL7 (1): SAMN04490179_1180 [SDM83826.1]
CE4 (1): SAMN04490179_2695 [SDN13423.1]
CE4+GH153 (1): SAMN04490179_0547 [SDM70148.1]
CE9 (1): SAMN04490179_1892 [SDM97876.1]
CE11 (1): SAMN04490179_5744 [SDN75550.1]
AA10 (2): SAMN04490179_2668 [SDN13009.1]; SAMN04490179_3531 [SDN29533.1]
CBM48+GH13 (3): SAMN04490179_3911 [SDN37317.1]; SAMN04490179_3520 [SDN29260.1]; SAMN04490179_3915 [SDN37400.1]
CBM50 (3): SAMN04490179_5406 [SDN68328.1]; SAMN04490179_0423 [SDM67610.1]; SAMN04490179_0174 [SDM62998.1]